Pathway: Arginine biosynthesis - Scleropages formosus (Asian bonytongue)
KEGG pathway sfm00220
Organism: Scleropages formosus (Asian bonytongue) (Eukaryotes > Animals > Fishes > other Teleostei)
Derived from the reference map by orthology, which does not show that the pathway is active here.
Class: Metabolism > Amino acid metabolism

Urea cycle (module M00029, complete in this genome):
1) Ammonia => Carbamoyl phosphate. 2 ATP + Ammonia + CO2 + H2O <=> 2 ADP + Orthophosphate + Carbamoyl phosphate (R00149, EC 6.3.4.16). Catalysed by carbamoyl-phosphate synthase (ammonia): cps1 (108922278).
2) Carbamoyl phosphate + L-Ornithine => L-Citrulline. Carbamoyl phosphate + L-Ornithine <=> Orthophosphate + L-Citrulline (R01398, EC 2.1.3.3). Catalysed by ornithine carbamoyltransferase: otc (108933111).
3) L-Citrulline + L-Aspartate => N-(L-Arginino)succinate. ATP + L-Citrulline + L-Aspartate <=> AMP + Diphosphate + N-(L-Arginino)succinate (R01954, EC 6.3.4.5). Catalysed by argininosuccinate synthase: ass1 (108922577).
4) N-(L-Arginino)succinate => L-Arginine + Fumarate. N-(L-Arginino)succinate <=> Fumarate + L-Arginine (R01086, EC 4.3.2.1). Catalysed by argininosuccinate lyase: asl (108921259), 114910408.
5) L-Arginine => L-Ornithine + Urea. L-Arginine + H2O <=> L-Ornithine + Urea (R00551, EC 3.5.3.1). Catalysed by arginase: arg2 (108919342), arg1 (108939655).

Ornithine-ammonia cycle (module M00978, partly present):
1) Ammonia => L-Glutamine. ATP + L-Glutamate + Ammonia <=> ADP + Orthophosphate + L-Glutamine (R00253, EC 6.3.1.2). Catalysed by glutamine synthetase: glula (108923843), 108922580.
2) L-Glutamine => Carbamoyl phosphate. 2 ATP + L-Glutamine + HCO3- + H2O <=> 2 ADP + Orthophosphate + L-Glutamate + Carbamoyl phosphate (R00575, EC 6.3.5.5). Catalysed by carbamoyl-phosphate synthase / aspartate carbamoyltransferase / dihydroorotase: cad (108925182).
3) Carbamoyl phosphate => L-Citrulline. Reaction R01398 (otc), as in step 2 of module M00029.
4) L-Citrulline => N-(L-Arginino)succinate. Reaction R01954 (ass1), as in step 3 of module M00029.
5) N-(L-Arginino)succinate => L-Arginine. Reaction R01086 (asl, 114910408), as in step 4 of module M00029.
6) L-Arginine => CO2 + Ammonia. Reaction R13308. No gene is listed for this step.

Further reactions:
- L-Glutamate => N-Acetyl-L-glutamate. Acetyl-CoA + L-Glutamate <=> CoA + N-Acetyl-L-glutamate (R00259, EC 2.3.1.1). Catalysed by N-acetylglutamate synthase: nags (108941574).
- N-Acetylornithine => L-Ornithine. N-Acetylornithine + H2O <=> Acetate + L-Ornithine (R00669, EC 3.5.1.14). Catalysed by aminoacylase: acy1 (108933832).
- L-Glutamate <=> Ammonia. L-Glutamate + NAD+ + H2O <=> 2-Oxoglutarate + Ammonia + NADH + H+ (R00243, EC 1.4.1.3). Catalysed by glutamate dehydrogenase (NAD(P)+): glud1a (108918124), 108934891.
- L-Glutamate <=> Ammonia. L-Glutamate + NADP+ + H2O <=> 2-Oxoglutarate + Ammonia + NADPH + H+ (R00248, EC 1.4.1.3). Catalysed by glutamate dehydrogenase (NAD(P)+): glud1a, 108934891.
- L-Arginine <=> L-Citrulline. 2 L-Arginine + 4 Oxygen + 3 NADPH + 3 H+ <=> 2 Nitric oxide + 2 L-Citrulline + 3 NADP+ + 4 H2O (R00557, EC 1.14.13.39). Catalysed by nitric-oxide synthase, brain: nos1 (108927312); nitric-oxide synthase, inducible: nos2b (108932266).
- L-Glutamine => Ammonia. L-Glutamine + H2O <=> L-Glutamate + Ammonia (R00256, EC 3.5.1.2, 6.3.5.5). Catalysed by glutaminase: 108928429, 108924274, glsl (108940863), 108929377, 114909767; carbamoyl-phosphate synthase / aspartate carbamoyltransferase / dihydroorotase: cad.
- 2-Oxoglutarate => L-Glutamate. L-Alanine + 2-Oxoglutarate <=> Pyruvate + L-Glutamate (R00258, EC 2.6.1.2). Catalysed by alanine transaminase: gpt2 (108937946), gpt (108938341), si:ch211-217a12.1 (108927762), 108942080.
- 2-Oxoglutarate => L-Glutamate. L-Aspartate + 2-Oxoglutarate <=> Oxaloacetate + L-Glutamate (R00355, EC 2.6.1.1). Catalysed by aspartate aminotransferase, cytoplasmic: got1 (108942587); aspartate aminotransferase, mitochondrial: got2 (108927189).

Compounds on the reference map, across all species:
CO2; Ammonia; L-Glutamate; 2-Oxoglutarate; L-Aspartate; L-Arginine; L-Glutamine; L-Ornithine; Urea; Fumarate; Carbamoyl phosphate; L-Citrulline; N-Acetylornithine; N-Acetyl-L-glutamate; Urea-1-carboxylate; N-Acetyl-L-glutamate 5-semialdehyde; N-(L-Arginino)succinate; N-Acetyl-L-glutamate 5-phosphate; N-Acetyl-L-citrulline; LysW-L-glutamate; LysW-L-glutamyl 5-phosphate; LysW-L-glutamate 5-semialdehyde; LysW-L-ornithine

Modules complete in this genome:
- Urea cycle (M00029)
- Arginine biosynthesis, ornithine => arginine (M00844)

Related pathways:
- Citrate cycle (TCA cycle); Pyrimidine metabolism; Alanine, aspartate and glutamate metabolism; Arginine and proline metabolism; D-Amino acid metabolism; Nitrogen metabolism
